# Photosynthesis > photophosphorylation

Organism: Trifolium pratense
Source: MapMan bin assignment (PLAZA 5.0)

Photosynthesis > photophosphorylation > photosystem II (111):
- TPR.G33125
- TPR.G15083
- TPR.G21652
- TPR.G29426
- TPR.G29954
- TPR.G25119
- TPR.G9170
- TPR.G11768
- TPR.G33410
- TPR.G29124
- TPR.G35618
- TPR.G15439
- TPR.G1667
- TPR.G27011
- TPR.G25891
- TPR.G34214
- TPR.G18594
- TPR.G2174
- TPR.G29986
- TPR.G19064
- TPR.G7004
- TPR.G38709
- TPR.G13867
- TPR.G35846
- TPR.G27004
- TPR.G18915
- TPR.G4758
- TPR.G3573
- TPR.G9447
- TPR.G32343
- TPR.G20126
- TPR.G2535
- TPR.G35547
- TPR.G21404
- TPR.G26411
- TPR.G28726
- TPR.G12153
- TPR.G32447
- TPR.G5919
- TPR.G26125
- TPR.G34843
- TPR.G27016
- TPR.G21406
- TPR.G24582
- TPR.G6975
- TPR.G6787
- TPR.G2322
- TPR.G35203
- TPR.G26482
- TPR.G34359
- TPR.G37495
- TPR.G12522
- TPR.G35305
- TPR.G15117
- TPR.G15514
- TPR.G35302
- TPR.G30697
- TPR.G37573
- TPR.G33659
- TPR.G18073
- TPR.G5224
- TPR.G38854
- TPR.G35663
- TPR.G17131
- TPR.G10915
- TPR.G8779
- TPR.G5768
- TPR.G2919
- TPR.G24334
- TPR.G4727
- TPR.G28492
- TPR.G21057
- TPR.G37432
- TPR.G12727
- TPR.G11993
- TPR.G1450
- TPR.G22415
- TPR.G21340
- TPR.G24287
- TPR.G14744
- TPR.G13339
- TPR.G33136
- TPR.G37964
- TPR.G31512
- TPR.G17433
- TPR.G38515
- TPR.G17016
- TPR.G11252
- TPR.G1077
- TPR.G17554
- TPR.G35733
- TPR.G13606
- TPR.G5466
- TPR.G10344
- TPR.G2722
- TPR.G38244
- TPR.G15467
- TPR.G22204
- TPR.G15080
- TPR.G29121
- TPR.G1283
- TPR.G4694
- TPR.G4884
- TPR.G6278
- TPR.G3668
- TPR.G29136
- TPR.G33040
- TPR.G9618
- TPR.G39005
- TPR.G10388
- TPR.G5554

Photosynthesis > photophosphorylation > cytochrome b6/f complex (12):
- TPR.G1394
- TPR.G15411
- TPR.G15952
- TPR.G18047
- TPR.G23154
- TPR.G26715
- TPR.G2770
- TPR.G28056
- TPR.G29855
- TPR.G39565
- TPR.G40836
- TPR.G5821

Photosynthesis > photophosphorylation > Cytb6/f to PS-I electron carriers (3):
- TPR.G20974
- TPR.G38114
- TPR.G8442

Photosynthesis > photophosphorylation > photosystem I (24):
TPR.G2295 TPR.G30364 TPR.G24497 TPR.G1650 TPR.G19825 TPR.G18740 TPR.G16714 TPR.G37200 TPR.G37997 TPR.G26533 TPR.G24166 TPR.G35887 TPR.G20608 TPR.G10430 TPR.G33278 TPR.G32789 TPR.G29088 TPR.G17220 TPR.G20530 TPR.G6643 TPR.G31450 TPR.G36707 TPR.G30351 TPR.G1762

Photosynthesis > photophosphorylation > linear electron flow (12):
- TPR.G14414
- TPR.G31942
- TPR.G29030
- TPR.G28051
- TPR.G2498
- TPR.G7664
- TPR.G37877
- TPR.G4571
- TPR.G17232
- TPR.G1685
- TPR.G2133
- TPR.G10346

Photosynthesis > photophosphorylation > cyclic electron flow (3):
TPR.G14577, TPR.G23990, TPR.G37646

Photosynthesis > photophosphorylation > chlororespiration (36):
- TPR.G2424
- TPR.G15594
- TPR.G2660
- TPR.G5890
- TPR.G36807
- TPR.G28241
- TPR.G20989
- TPR.G17430
- TPR.G6168
- TPR.G34168
- TPR.G13024
- TPR.G2221
- TPR.G10009
- TPR.G12985
- TPR.G5074
- TPR.G6347
- TPR.G13990
- TPR.G8885
- TPR.G4008
- TPR.G36752
- TPR.G18425
- TPR.G15804
- TPR.G36897
- TPR.G37414
- TPR.G37231
- TPR.G2448
- TPR.G3529
- TPR.G13817
- TPR.G34627
- TPR.G17579
- TPR.G29760
- TPR.G23084
- TPR.G5057
- TPR.G36332
- TPR.G38950
- TPR.G11876

Photosynthesis > photophosphorylation > ATP synthase complex (9):
- TPR.G16235
- TPR.G3111
- TPR.G9936
- TPR.G20776
- TPR.G28306
- TPR.G19210
- TPR.G26199
- TPR.G26959
- TPR.G33789

Identifier: 1.1
Parent bin: Photosynthesis
Child terms with annotated genes: Photosynthesis > photophosphorylation > photosystem II (111); Photosynthesis > photophosphorylation > cytochrome b6/f complex (12); Photosynthesis > photophosphorylation > Cytb6/f to PS-I electron carriers (3); Photosynthesis > photophosphorylation > photosystem I (24); Photosynthesis > photophosphorylation > linear electron flow (12); Photosynthesis > photophosphorylation > cyclic electron flow (3); Photosynthesis > photophosphorylation > chlororespiration (36); Photosynthesis > photophosphorylation > ATP synthase complex (9)
